Enterobactin biosynthesis in Pseudorhodobacter antarcticus

Class: Siderophore biosynthesis. Proteins placed by automatic annotation (unreviewed entries).

Member. Genes: SAMN05216227_101156 (A0A1H8FLZ1)
  apo-[peptidyl-carrier protein] + CoA = holo-[peptidyl-carrier protein] + adenosine 3',5'-bisphosphate + H(+) [RHEA:46228]
  apo-[aryl-carrier protein] + CoA = holo-[aryl-carrier protein] + adenosine 3',5'-bisphosphate + H(+) [RHEA:48404]
